External stimuli response > symbiont > symbiosis signalling pathway > infection-specific kinase (RINRK)
Oryza sativa ssp. japonica, MapMan bin assignment (PLAZA 5.0)

Identifier: 26.10.1.11
Parent bin: External stimuli response > symbiont > symbiosis signalling pathway

Genes assigned to this bin (1):
- LOC4325931 (probable leucine-rich repeat receptor-like protein kinase At1g68400)
